(R)-pantothenate biosynthesis in Escherichia coli CFT073

Class: Cofactor biosynthesis. Proteins placed by automatic annotation (unreviewed entries).

Sub-pathway: (R)-pantoate from 3-methyl-2-oxobutanoate
Step 2 of 2: 2-dehydropantoate 2-reductase (EC 1.1.1.169). Genes: apbA (c0536, A0A0H2V6V7)
  (R)-pantoate + NADP(+) = 2-dehydropantoate + NADPH + H(+) [RHEA:16233]
